Organism: Solanum tuberosum
Source: MapMan bin assignment (PLAZA 5.0)

Protein (1):
LOC102591314

Protein (3):
LOC102578435, PGSC0003DMG400001770, LOC102583761

MapMan bin: Cell cycle organisation > organellar DNA replication > single-stranded DNA (ssDNA) maintenance
Identifier: 13.5.5
Parent bin: Cell cycle organisation > organellar DNA replication
Child terms with annotated genes: Cell cycle organisation > organellar DNA replication > single-stranded DNA (ssDNA) maintenance > ssDNA-binding protein (SSB) (1); Cell cycle organisation > organellar DNA replication > single-stranded DNA (ssDNA) maintenance > ssDNA-binding protein (OSB) (3)
